Lysine metabolism in Patulibacter medicamentivorans I11
Subsystem of EMBL GEMs Patulibacter medicamentivorans I11, a genome-scale metabolic model of Patulibacter medicamentivorans I11. It holds 6 reactions and 5 genes.
The model file names no subsystems; reactions are grouped by the subsystem or pathway that their identifiers have in BiGG, VMH, KEGG or MetaCyc, so a group may be only a fragment of its pathway.

reaction | equation | compartment | EC | gene rule | PMID
Lysine oxygenase | L-Lysine + O2 → CO2 + H+ + H2O + 5-Aminopentanamide | cytosol | 1.13.12.2 | WP_007579034.1 | -
APENTAMAH | H2O + 5-Aminopentanamide → 5-Aminopentanoate + Ammonia | cytosol | 3.5.1.30 | - | -
5-aminopentanoate:2-oxoglutarate aminotransferase | 2-Oxoglutarate + 5-Aminopentanoate ⇌ L-Glutamate + 5-Oxopentanoate | cytosol | 2.6.1.48 | - | -
Glutarate-semialdehyde:NAD+ oxidoreductase | H2O + NAD+ + 5-Oxopentanoate → 2 H+ + NADH + Glutarate | cytosol | 1.2.1.20 | WP_007576113.1 or WP_007576522.1 | -
Glutaryl-CoA synthetase | ATP + CoA + Glutarate → ADP + Phosphate + Glutaryl-CoA | cytosol | 6.2.1.6 | WP_007576416.1 | -
Glutaryl-CoA dehydrogenase (citosol) | FAD + H+ + Glutaryl-CoA → Crotonoyl-CoA + CO2 + FADH2 | cytosol | 1.3.99.7 | WP_007571876.1 | -